Organism: Tepidamorphus gemmatus. Proteins placed by automatic annotation (unreviewed entries).

Member: enoyl-[acyl-carrier-protein] reductase (NADH) (EC 1.3.1.9). Genes: EDC22_107140 (A0A4R3M9K7), EDC22_103303 (A0A4R3MEA1)
  a 2,3-saturated acyl-[ACP] + NAD(+) = a (2E)-enoyl-[ACP] + NADH + H(+) [RHEA:10240]
Member: beta-ketoacyl-[acyl-carrier-protein] synthase III (EC 2.3.1.180). Genes: fabH (EDC22_104244, A0A4R3MD55)
  malonyl-[ACP] + acetyl-CoA + H(+) = 3-oxobutanoyl-[ACP] + CO2 + CoA [RHEA:12080]
Member: 3-hydroxyacyl-[acyl-carrier-protein] dehydratase (EC 4.2.1.59); trans-2-decenoyl-[acyl-carrier-protein] isomerase (EC 5.3.3.14). Genes: fabA (EDC22_103305, A0A4R3MFQ4)
  a (3R)-hydroxyacyl-[ACP] = a (2E)-enoyl-[ACP] + H2O [RHEA:13097]
  (3R)-hydroxydecanoyl-[ACP] = (2E)-decenoyl-[ACP] + H2O [RHEA:41860]
  (2E)-decenoyl-[ACP] = (3Z)-decenoyl-[ACP] [RHEA:23568]
Member: 3-oxoacyl-[acyl-carrier-protein] reductase (EC 1.1.1.100). Genes: EDC22_104139 (A0A4R3ME16)
  a (3R)-hydroxyacyl-[ACP] + NADP(+) = a 3-oxoacyl-[ACP] + NADPH + H(+) [RHEA:17397]
Member: beta-ketoacyl-[acyl-carrier-protein] synthase I (EC 2.3.1.41); beta-ketoacyl-[acyl-carrier-protein] synthase II (EC 2.3.1.179). Genes: EDC22_104137 (A0A4R3MCS0)
  a fatty acyl-[ACP] + malonyl-[ACP] + H(+) = a 3-oxoacyl-[ACP] + holo-[ACP] + CO2 [RHEA:22836]
  (9Z)-hexadecenoyl-[ACP] + malonyl-[ACP] + H(+) = 3-oxo-(11Z)-octadecenoyl-[ACP] + holo-[ACP] + CO2 [RHEA:55040]
Other members. Genes: acpP (EDC22_104138, A0A4R3MCW6), EDC22_10681 (A0A4R3MCY0), EDC22_10482 (A0A4R3MI21)

Pathway: fatty acid biosynthesis (lipid metabolism) in Tepidamorphus gemmatus.
